One subsystem of AGORA2 Enterococcus faecium ERR2221309, a genome-scale metabolic model of Enterococcus faecium ERR2221309, version 2.01: 6 reactions and 4 genes.

- 2-Oxoglutarate + N6-Acetyl-LL-2,6-diaminoheptanedioate ⇌ N Acetyl L 2 amino 6 oxopimelate + L-glutamate in the cytosol. Acetyl-L,L-diaminopimelate aminotransferase (EC 2.6.1.-), encoded by ERR2221309.contigs.RAST.CDS.2602. MetaNetX MNXR36038.
- H2O + N6-Acetyl-LL-2,6-diaminoheptanedioate → LL-2,6-Diaminoheptanedioate + Acetate in the cytosol. N-acetyl-L,L-diaminopimelate deacetylase irreversible, encoded by ERR2221309.contigs.RAST.CDS.2601.
- LL-2,6-Diaminoheptanedioate ⇌ meso-2,6-Diaminoheptanedioate in the cytosol. diaminopimelate epimerase (EC 5.1.1.7), encoded by ERR2221309.contigs.RAST.CDS.2595. MetaNetX MNXR1432.
- meso-2,6-Diaminoheptanedioate + H+ → CO2 + L-lysine in the cytosol. diaminopimelate decarboxylase (EC 4.1.1.20), encoded by ERR2221309.contigs.RAST.CDS.2594. MetaNetX MNXR1430.
- H+ + L-lysine → 1,5-Diaminopentane + CO2 in the cytosol. lysine decarboxylase (EC 4.1.1.18), no gene assigned. MetaNetX MNXR3346.
- L-2-Amino-6-oxopimelate → H2O + H+ + 2,3,4,5-Tetrahydrodipicolinate in the cytosol. L-2-Amino-6-oxopimelate conversion to 2,3,4,5-Tetrahydrodipicolinate (spontaneous), no gene assigned. MetaNetX MNXR15641.

Genes: ERR2221309.contigs.RAST.CDS.2602, ERR2221309.contigs.RAST.CDS.2601, ERR2221309.contigs.RAST.CDS.2594, ERR2221309.contigs.RAST.CDS.2595

Subsystem: Lysine metabolism